Acyl-coenzyme A synthetase ACSM1, mitochondrial (ACSM1, UniProt Q9XT43)

Organism: Bos taurus
EC: 6.2.1.2

Reactions catalysed
Adenosine triphosphate + Butyric acid + Coenzyme A => Adenosine monophosphate + Pyrophosphate + Butyryl-CoA
Phenylacetic acid + Adenosine triphosphate + Coenzyme A => Phenylacetyl-CoA + Pyrophosphate + Adenosine monophosphate
Dodecanoic acid + Adenosine triphosphate + Coenzyme A => Lauroyl-CoA + Adenosine monophosphate + Pyrophosphate

Function
Has medium-chain fatty acid:CoA ligase activity with broad substrate specificity (in vitro). Acts on acids from C(4) to C(11) and on the corresponding 3-hydroxy- and 2,3- or 3,4-unsaturated acids (in vitro). Functions as GTP-dependent lipoate-activating enzyme that generates the substrate for lipoyltransferase.